Pathway: Biosynthesis of various plant secondary metabolites - Glutamicibacter protophormiae
KEGG pathway gpr00999
Organism: Glutamicibacter protophormiae (Prokaryotes > Bacteria > Actinomycetota > Glutamicibacter)
The steps and any description are KEGG's general ones. This genome's genes are matched to them by orthology.
Only part of this genome's gene assignments is listed here.
Class: Metabolism > Biosynthesis of other secondary metabolites

## Reactions
- L-Methionine => S-Adenosyl-L-methionine. Orthophosphate + Diphosphate + S-Adenosyl-L-methionine <=> ATP + L-Methionine + H2O (R00177, EC 2.5.1.6). Catalysed by S-adenosylmethionine synthetase: JQN66_08760.
- cis-beta-D-Glucosyl-2-hydroxycinnamate => cis-2-Hydroxycinnamate. cis-beta-D-Glucosyl-2-hydroxycinnamate + H2O <=> cis-2-Hydroxycinnamate + D-Glucose (R04998, EC 3.2.1.21). Catalysed by beta-glucosidase: JQN66_02380.
- 3-Dehydroshikimate => 3,5-Dehydroshikimate. 3-Dehydroshikimate + NADP+ <=> 3,5-Dehydroshikimate + NADPH + H+ (R12885, EC 1.1.1.25). Catalysed by shikimate dehydrogenase: JQN66_13320.
